Pathway: Butanoate metabolism - Chryseobacterium gallinarum
KEGG pathway cgn00650
Organism: Chryseobacterium gallinarum (Prokaryotes > Bacteria > Bacteroidota > Chryseobacterium)
Projected from a reference pathway through KEGG orthologs, so not all of it need apply to this organism.
Class: Metabolism > Carbohydrate metabolism

[Ketone body biosynthesis, acetyl-CoA => acetoacetate/3-hydroxybutyrate/acetone (module M00088, partly present)]
1. Acetyl-CoA <=> Acetoacetyl-CoA. 2 Acetyl-CoA <=> CoA + Acetoacetyl-CoA (R00238, EC 2.3.1.9). Catalysed by acetyl-CoA C-acetyltransferase: OK18_08980, OK18_18535.
2. Acetoacetyl-CoA + Acetyl-CoA => (S)-3-Hydroxy-3-methylglutaryl-CoA. (S)-3-Hydroxy-3-methylglutaryl-CoA + CoA <=> Acetyl-CoA + H2O + Acetoacetyl-CoA (R01978, EC 2.3.3.10). Catalysed by hydroxymethylglutaryl-CoA synthase: OK18_01705.
3. (S)-3-Hydroxy-3-methylglutaryl-CoA => Acetoacetate + Acetyl-CoA. (S)-3-Hydroxy-3-methylglutaryl-CoA <=> Acetyl-CoA + Acetoacetate (R01360, EC 4.1.3.4). Catalysed by hydroxymethylglutaryl-CoA lyase: OK18_08190.
4. Acetoacetate <=> (R)-3-Hydroxybutanoate. Reaction R01361. No gene is listed for this step.
5. From the product of step 3: Acetoacetate => Acetone. Reaction R01366. No gene is listed for this step.

[Further reactions]
  Succinate semialdehyde => Succinate. Succinate semialdehyde + NAD+ + H2O <=> Succinate + NADH + H+ (R00713, EC 1.2.1.16). Catalysed by succinate-semialdehyde dehydrogenase / glutarate-semialdehyde dehydrogenase: OK18_05175.
  Succinate semialdehyde => Succinate. Succinate semialdehyde + NADP+ + H2O <=> Succinate + NADPH + H+ (R00714, EC 1.2.1.16, 1.2.1.79). Catalysed by succinate-semialdehyde dehydrogenase / glutarate-semialdehyde dehydrogenase: OK18_05175.
  Acetoacetate <=> Acetoacetyl-CoA. Succinyl-CoA + Acetoacetate <=> Succinate + Acetoacetyl-CoA (R00410, EC 2.8.3.5). Catalysed by 3-oxoacid CoA-transferase subunit A: OK18_14415; 3-oxoacid CoA-transferase subunit B: OK18_14425.
  Succinate <=> Fumarate. Quinone + Succinate <=> Hydroquinone + Fumarate (R02164, EC 1.3.5.1). Catalysed by succinate dehydrogenase flavoprotein subunit: sdhA (OK18_02225), sdhA (OK18_05270); succinate dehydrogenase iron-sulfur subunit: OK18_02230, OK18_05265, OK18_19785; succinate dehydrogenase cytochrome b subunit: OK18_02220, OK18_05275.
  Pyruvate => (S)-2-Acetolactate. (S)-2-Acetolactate + CO2 <=> 2 Pyruvate (R00226, EC 2.2.1.6). Catalysed by acetolactate synthase I/II/III large subunit: OK18_03545, OK18_13960.
  Crotonoyl-CoA <=> (S)-3-Hydroxybutanoyl-CoA. (S)-3-Hydroxybutanoyl-CoA <=> Crotonoyl-CoA + H2O (R03026, EC 4.2.1.150). Catalysed by short-chain-enoyl-CoA hydratase: OK18_06385.
  (S)-3-Hydroxybutanoyl-CoA <=> Acetoacetyl-CoA. (S)-3-Hydroxybutanoyl-CoA + NAD+ <=> Acetoacetyl-CoA + NADH + H+ (R01975, EC 1.1.1.35). Catalysed by 3-hydroxyacyl-CoA dehydrogenase: OK18_18085.
  (S)-3-Hydroxybutanoyl-CoA <=> Acetoacetyl-CoA. (S)-3-Hydroxybutanoyl-CoA + NADP+ <=> Acetoacetyl-CoA + NADPH + H+ (R01976, EC 1.1.1.157). Catalysed by 3-hydroxybutyryl-CoA dehydrogenase: OK18_10920, OK18_20190.
